Organism: Thiopseudomonas alkaliphila B4199, genome GCF_001267175.1 (Gammaproteobacteria); 1 of 12 orthologous groups of one pathway present.

- TadD, Flp/Tad pilus assembly pilotin TadD, contains TPR repeats (COG5010): AKN87_RS04155 (WP_053102573.1, 577 aa)
Not found in this genome: CpaA (COG4960), CpaB (COG3745), CpaC (COG4964), CpaE (COG4963), CpaF (COG4962), Flp (COG3847), RcpB (COG6008), TadB (COG4965), TadC (COG2064), TadE (COG4961), TadF (COG6007)

Pathway or system: Flp/Tad pili.
